Organism: Laccaria amethystina LaAM-08-1. Proteins placed by automatic annotation (unreviewed entries).

Member: phosphatidylethanolamine N-methyltransferase (EC 2.1.1.17). Genes: K443DRAFT_673663 (A0A0C9XZK3)
  a 1,2-diacyl-sn-glycero-3-phosphoethanolamine + S-adenosyl-L-methionine = a 1,2-diacyl-sn-glycero-3-phospho-N-methylethanolamine + S-adenosyl-L-homocysteine + H(+) [RHEA:11164]
Member: phosphatidyl-N-methylethanolamine N-methyltransferase (EC 2.1.1.71). Genes: K443DRAFT_429966 (A0A0C9WP49)
  a 1,2-diacyl-sn-glycero-3-phospho-N-methylethanolamine + S-adenosyl-L-methionine = a 1,2-diacyl-sn-glycero-3-phospho-N,N-dimethylethanolamine + S-adenosyl-L-homocysteine + H(+) [RHEA:32735]
  a 1,2-diacyl-sn-glycero-3-phospho-N,N-dimethylethanolamine + S-adenosyl-L-methionine = a 1,2-diacyl-sn-glycero-3-phosphocholine + S-adenosyl-L-homocysteine + H(+) [RHEA:32739]

Pathway: phosphatidylcholine biosynthesis (phospholipid metabolism) in Laccaria amethystina LaAM-08-1.
